One subsystem of Roseitalea-porphyridii (paromita98/RECONSTRUCTION-OF-GENOME-SCALE-METABOLIC-MODEL), a genome-scale metabolic model of Roseitalea porphyridii: 4 reactions and 1 gene.

reaction | equation | compartment | EC | gene rule | PMID
nitric-oxide:ferricytochrome-c oxidoreductase | 2 H+ [cytosol] + Cytochrome c2+ [cytosol] + Nitrite [extracellular space] → Cytochrome c3+ [cytosol] + H2O [extracellular space] + NO [extracellular space] | several | 1.7.2.1, 1.9.3.2 | NZ_CP036532_1_3267617_3266613 | -
nitric-oxide:ferricytochrome-c2 oxidoreductase | 2 H+ + Nitrite + Ferrocytochrome c2 → H2O + NO + Ferricytochrome c2 | cytosol | 1.7.2.1, 1.9.3.2 | NZ_CP036532_1_3267617_3266613 | -
nitric-oxide:oxidized azurin oxidoreductase | 2 H+ + Nitrite + Reduced azurin → H2O + NO + Oxidized azurin | cytosol | 1.7.2.1, 1.9.3.2 | NZ_CP036532_1_3267617_3266613 | -
Nitrite reductase (NO forming) | 2 H+ + Nitrite + Cytochrome c2+ → H2O + Cytochrome c3+ + NO | cytosol | 1.7.2.1, 1.9.3.2 | NZ_CP036532_1_3267617_3266613 | -

Subsystem: nitrite-dependent anaerobic methane oxidation